A KEGG organism pathway
Organism: Caenorhabditis elegans (nematode) (Eukaryotes > Animals > other Ecdysozoa > Nematodes)
Genes are placed on KEGG's reference pathway by orthology. The organism may not use every step.

Interactions and regulation (reference wiring, genes placed by orthology):
Key: -> activation, -| inhibition, => induced expression, =| repressed expression, --- binding, -+- dissociation, ..> indirect effect, -/- lost interaction, ... state change.
hrdl-1 -> the complex of ubq-2 group (ubq-2, F34H10.1, ubl-1, ubq-1) + fzo-1/miro-1 (ubiquitination)
the complex of pink-1 + tomm-40 + tomm-20 + tomm-7 -> siah-1; ari-1.1; bec-1
the complex of pink-1 + tomm-40 + tomm-20 + tomm-7 -> pdr-1 (phosphorylation)
ari-1.1 -> the complex of ubq-2 group + fzo-1/miro-1 (ubiquitination)
siah-1 -> the complex of ubq-2 group + fzo-1/miro-1 (ubiquitination)
pdr-1 -> the complex of ubq-2 group + fzo-1/miro-1 (ubiquitination)
pdr-1 -| fzo-1
fzo-1 --- eat-3
eel-1 -> the complex of ubq-2 group + fzo-1/miro-1 (ubiquitination)
usp-50 -> pdr-1
Y67D2.2 -| fzo-1/miro-1
kin-3/kin-10 -| fndc-1 (phosphorylation)
fndc-1 --- lgg-1/lgg-2
src-1 -| fndc-1 (phosphorylation)
pgam-5 -| fndc-1 (dephosphorylation)
dct-1 --- lgg-1/lgg-2
pek-1 -> eif-2alpha (phosphorylation)
eif-2alpha -> atf-4
atf-4 => pdr-1
let-60/ras-2/ras-1 -> hif-1 (indirect effect)
hif-1 => dct-1
gop-3 --- lgg-1/lgg-2
phb-2 --- lgg-1/lgg-2
mtx-1/mtx-2 --- lgg-1/lgg-2
the complex of sand-1 + ccz-1 -> rab-7
fis-2 -> tbc-14
tbc-14 -> rab-7

Genes:
kin-3 (CELE_B0205.7): Casein kinase II subunit alpha [K03097; EC 2.7.11.1]
jnk-1 (CELE_B0478.1): Stress-activated protein kinase jnk-1 [K04440; EC 2.7.11.24]
cdc-48.1 (CELE_C06A1.1): Transitional endoplasmic reticulum ATPase homolog 1 [K13525]
dct-1 (CELE_C14F5.1): NIP3 homolog [K15464]
tomm-40 (CELE_C18E9.6): Mitochondrial import receptor subunit TOM40 homolog [K11518]
ari-1.1 (CELE_C27A12.8): E3 ubiquitin-protein ligase ari-1.1 [K11968; EC 2.3.2.31]
lgg-1 (CELE_C32D5.9): Protein lgg-1 [K08341]
gop-3 (CELE_C34E10.1): SAM50-like protein gop-3 [K07277]
cdc-48.2 (CELE_C41C4.8): Transitional endoplasmic reticulum ATPase homolog 2 [K13525]
ras-1 (CELE_C44C11.1): R-RAS related [K07830]
eat-3 (CELE_D2013.5): Dynamin-like 120 kDa protein, mitochondrial [K17079; EC 3.6.5.5]
usp-50 (CELE_E01B7.1): USP domain-containing protein [K11839; EC 3.4.19.12]
tbc-14 (CELE_E01G4.1): Rab-GAP TBC domain-containing protein [K20168]
pink-1 (CELE_EEED8.9): Serine/threonine-protein kinase pink-1, mitochondrial [K05688; EC 2.7.11.1]
fis-2 (CELE_F13B9.8): FIS1-related protein fis-2 [K17969]
ras-2 (CELE_F17C8.4): R-RAS related [K07831]
tomm-20 (CELE_F23H12.2): Mitochondrial import receptor subunit TOM20 homolog [K17770]
ubq-1 (CELE_F25B5.4): Ubiquitin-related [K08770]
hrdl-1 (CELE_F26E4.11): E3 ubiquitin-protein ligase hrd-like protein 1 [K10636; EC 2.3.2.36]
F34H10.1 (CELE_F34H10.1): putative ribosomal protein F34H10.1 [K02977]
hif-1 (CELE_F38A6.3): Hypoxia-inducible factor 1 [K08268]
mtx-1 (CELE_F39B2.11): Metaxin-1 homolog [K17776]
sand-1 (CELE_F41H10.11): Vacuolar fusion protein MON1 homolog [K20195]
pek-1 (CELE_F46C3.1): Eukaryotic translation initiation factor 2-alpha kinase pek-1 [K08860; EC 2.7.11.1]
ccz-1 (CELE_F58G11.6): Vacuolar fusion protein CCZ1 homolog [K27045]
ubl-1 (CELE_H06I04.4): Ubiquitin-like protein 1 [K02977]
pdr-1 (CELE_K08E3.7): E3 ubiquitin-protein ligase parkin [K04556; EC 2.3.2.31]
miro-1 (CELE_K08F11.5): Mitochondrial Rho GTPase 1 [K07870; EC 3.6.5.-]
pgam-5 (CELE_R07G3.5): Serine/threonine-protein phosphatase Pgam5, mitochondrial [K15637; EC 3.1.3.16]
daf-16 (CELE_R13H8.1): Forkhead box protein O [K09408]
kin-10 (CELE_T01G9.6): Casein kinase II subunit beta [K03115]
atf-4 (CELE_T04C10.4): Transcription factor atf-4 homolog [K04374]
fndc-1 (CELE_T06D8.7): FUN14 domain-containing protein fndc-1 [K17986]
kgb-1 (CELE_T07A9.3): GLH-binding kinase 1 [K04440; EC 2.7.11.24]
bec-1 (CELE_T19E7.3): Beclin homolog [K08334]
atg-9 (CELE_T22H9.2): Autophagy-related protein 9 [K17907]
phb-2 (CELE_T24H7.1): Mitochondrial prohibitin complex protein 2 [K17081]
rab-7 (CELE_W03C9.3): Ras-related protein Rab-7a [K07897; EC 3.6.5.2]
siah-1 (CELE_Y37E11AR.2): E3 ubiquitin-protein ligase siah-1 [K04506; EC 2.3.2.27]
eif-2alpha (CELE_Y37E3.10): Eukaryotic translation initiation factor 2 subunit 1 [K03237]
rabx-5 (CELE_Y39A1A.5): Rab5 GDP/GTP exchange factor [K20131]
Y67D2.2 (CELE_Y67D2.2): Ubiquitin carboxyl-terminal hydrolase [K11851; EC 3.4.19.12]
eel-1 (CELE_Y67D8C.5): HECT-type E3 ubiquitin transferase [K10592; EC 2.3.2.26]
src-1 (CELE_Y92H12A.1): Tyrosine protein-kinase src-1 [K05704; EC 2.7.10.2]
kgb-2 (CELE_ZC416.4): Stress-activated protein kinase JNK [K04440; EC 2.7.11.24]
mtx-2 (CELE_ZC97.1): Metaxin-2 homolog [K17776]
ubq-2 (CELE_ZK1010.1): Ubiquitin [K02927]
fzo-1 (CELE_ZK1248.14): Transmembrane GTPase fzo-1 [K06030; EC 3.6.5.-]
lgg-2 (CELE_ZK593.6): Protein lgg-2 [K10435]
tomm-7 (CELE_ZK652.2): Mitochondrial import receptor subunit TOM7 homolog [K17771]
let-60 (CELE_ZK792.6): Ras protein let-60 [K07827]

Compounds on the reference map, across all species:
GDP; GTP

The pathway described above: Mitophagy - animal - Caenorhabditis elegans (nematode)
KEGG pathway cel04137
Class: Cellular Processes > Transport and catabolism

Mitochondria act as the energy powerhouse of the cell, and are essential for eukaryotic cells to grow and function normally. However, deleterious byproducts of oxidative phosphorylation process called reactive oxidative species (ROS) lead to mitochondrial dysfunction. If the damage is too excessive to be repaired, such mitochondria are selectively recognized and targeted for degradation by a specific mode of autophagy, termed mitophagy. The loss of the mitochondrial membrane potential can induce mitophagy, involving the kinase PINK1 and the E3 ligase Parkin. PINK1 serves as the sensor for the mitochondrial depolarization and recruits Parkin, followed by ubiquitin-dependent recruitment of mitophagy receptors. There are also several PINK1/Parkin-independent mitophagy pathways, in which a group of LIR-containing receptors are required in response to different stimuli. Mitophagy contributes to the maintenance of a healthy mitochondrial network and the prevention of programmed cell death.

Related pathways:
Autophagy - animal

References:
Pickrell AM and Youle RJ. The roles of PINK1, parkin, and mitochondrial fidelity in Parkinson's disease. Neuron 85:257-73 (2015) doi:10.1016/j.neuron.2014.12.007
Durcan TM and Fon EA. The three 'P's of mitophagy: PARKIN, PINK1, and post-translational modifications. Genes Dev 29:989-99 (2015) doi:10.1101/gad.262758.115
Shirihai OS et al. How mitochondrial dynamism orchestrates mitophagy. Circ Res 116:1835-49 (2015) doi:10.1161/CIRCRESAHA.116.306374
Hamacher-Brady A and Brady NR. Mitophagy programs: mechanisms and physiological implications of mitochondrial targeting by autophagy. Cell Mol Life Sci 73:775-95 (2016) doi:10.1007/s00018-015-2087-8
Yamano K et al. The ubiquitin signal and autophagy: an orchestrated dance leading to mitochondrial degradation. EMBO Rep 17:300-16 (2016) doi:10.15252/embr.201541486
Yamaguchi O et al. Receptor-mediated mitophagy. J Mol Cell Cardiol 95:50-6 (2016) doi:10.1016/j.yjmcc.2016.03.010
Roberts RF et al. Defending the mitochondria: The pathways of mitophagy and mitochondrial-derived vesicles. Int J Biochem Cell Biol 79:427-436 (2016) doi:10.1016/j.biocel.2016.07.020
Arena G and Valente EM. PINK1 in the limelight: multiple functions of an eclectic protein in human health and disease. J Pathol 241:251-263 (2017) doi:10.1002/path.4815
